A KEGG organism pathway
Organism: Cellvibrio japonicus (Prokaryotes > Bacteria > other Gammaproteobacteria > Cellvibrio)
Projected from a reference pathway through KEGG orthologs, so not all of it need apply to this organism.

Reactions:
* L-4-Hydroxyphenylglycine + L-Arginine + L-Serine => Nocardicin G. 5 ATP + 3 L-4-Hydroxyphenylglycine + L-Arginine + L-Serine + H2O <=> 5 AMP + 5 Diphosphate + Nocardicin G + L-4-Hydroxyphenylglycyl-L-arginine (R10880). Catalysed by MbtH protein: CJA_1874.
* L-Aspartate => 4-Phospho-L-aspartate. ATP + L-Aspartate <=> ADP + 4-Phospho-L-aspartate (R00480, EC 2.7.2.4). Catalysed by aspartate kinase: lysC (CJA_1360).
* Sulfate => Adenylyl sulfate. ATP + Sulfate <=> Diphosphate + Adenylyl sulfate (R00529, EC 2.7.7.4). Catalysed by sulfate adenylyltransferase subunit 1: cysNC (CJA_2121); sulfate adenylyltransferase subunit 2: cysD (CJA_2122).
* Pyruvate + L-Aspartate 4-semialdehyde => (2S,4S)-4-Hydroxy-2,3,4,5-tetrahydrodipicolinate. L-Aspartate 4-semialdehyde + Pyruvate <=> (2S,4S)-4-Hydroxy-2,3,4,5-tetrahydrodipicolinate + H2O (R10147, EC 4.3.3.7). Catalysed by 4-hydroxy-tetrahydrodipicolinate synthase: dapA (CJA_2830).
* (2S,4S)-4-Hydroxy-2,3,4,5-tetrahydrodipicolinate => 2,3,4,5-Tetrahydrodipicolinate. 2,3,4,5-Tetrahydrodipicolinate + NAD+ + H2O <=> (2S,4S)-4-Hydroxy-2,3,4,5-tetrahydrodipicolinate + NADH + H+ (R04198, EC 1.17.1.8). Catalysed by 4-hydroxy-tetrahydrodipicolinate reductase: dapB (CJA_2688).
* (2S,4S)-4-Hydroxy-2,3,4,5-tetrahydrodipicolinate => 2,3,4,5-Tetrahydrodipicolinate. 2,3,4,5-Tetrahydrodipicolinate + NADP+ + H2O <=> (2S,4S)-4-Hydroxy-2,3,4,5-tetrahydrodipicolinate + NADPH + H+ (R04199, EC 1.17.1.8). Catalysed by 4-hydroxy-tetrahydrodipicolinate reductase: dapB.

Other genes on the map:
* asd (CJA_1747): aspartate-semialdehyde dehydrogenase [K00133; EC 1.2.1.11]

Name of this pathway: Monobactam biosynthesis - Cellvibrio japonicus
KEGG pathway cja00261
Class: Metabolism > Biosynthesis of other secondary metabolites
